Folate biosynthesis in Veillonella infantium (metagenomic species pangenome msp_0148c)
Subsystem of Gut microbiome atlas model msp_0148c, a genome-scale metabolic model of Veillonella infantium (metagenomic species pangenome msp_0148c). It holds 14 reactions.
The model file names no subsystems; reactions are grouped by the subsystem or pathway that their identifiers have in BiGG, VMH, KEGG or MetaCyc, so a group may be only a fragment of its pathway.

1. GTP 7,8-8,9-dihydrolase, EC 3.5.4.16
   H2O + GTP => Formamidopyrimidine nucleoside triphosphate  (cytosol)

2. Formamidopyrimidine nucleoside triphosphate 7,8-8,9-dihydrolase, EC 3.5.4.16
   H2O + Formamidopyrimidine nucleoside triphosphate <=> Formate + H+ + 2,5-Diaminopyrimidine nucleoside triphosphate  (cytosol)

3. GTP 7,8-8,9-dihydrolase, EC 3.5.4.16, 6.-.-.-
   2,5-Diaminopyrimidine nucleoside triphosphate <=> 2,5-Diamino-6-(5'-triphosphoryl-3',4'-trihydroxy-2'-oxopentyl)- amino-4-oxopyrimidine  (cytosol)

4. 2-Amino-4-hydroxy-6-(erythro-1,2,3-trihydroxypropyl), EC 3.5.4.16
   2,5-Diamino-6-(5'-triphosphoryl-3',4'-trihydroxy-2'-oxopentyl)- amino-4-oxopyrimidine => H2O + 7,8-Dihydroneopterin 3'-triphosphate  (cytosol)

5. 2-Amino-4-hydroxy-6-(erythro-1,2,3-trihydroxypropyl), EC 4.2.3.12
   7,8-Dihydroneopterin 3'-triphosphate <=> H+ + Triphosphate + 6-Pyruvoyltetrahydropterin  (cytosol)

6. 2-Amino-4-hydroxy-6-(erythro-1,2,3-trihydroxypropyl), EC 3.1.3.1
   3 H2O + 7,8-Dihydroneopterin 3'-triphosphate => 3 Phosphate + 3 H+ + Dihydroneopterin  (cytosol)

7. 2-Amino-4-hydroxy-6-(D-erythro-1,2,3-trihydroxypropyl)-7,8-, EC 4.1.2.25
   Dihydroneopterin <=> Glycolaldehyde + 6-hydroxymethyl dihydropterin  (cytosol)

8. 2-Amino-4-hydroxy-6-hydroxymethyl-7,8-dihydropteridine:4-, EC 2.5.1.15
   ABEE + 6-hydroxymethyl dihydropterin => H2O + Dihydropteroate  (cytosol)

9. 7,8-dihydropteroate:L-glutamate ligase (ADP-forming), EC 6.3.2.12, 6.3.2.17
   ATP + L-Glutamate + Dihydropteroate => ADP + Phosphate + H+ + Dihydrofolate  (cytosol)

10. ATP:2-amino-4-hydroxy-6-hydroxymethyl-7,8-dihydropteridine, EC 2.7.6.3
   ATP + 6-hydroxymethyl dihydropterin => AMP + 2-Amino-4-hydroxy-6-hydroxymethyl-7-8-dihydropteridinediphosphate  (cytosol)

11. 2-Amino-4-hydroxy-6-hydroxymethyl-7,8-dihydropteridine-, EC 2.5.1.15
   ABEE + 2-Amino-4-hydroxy-6-hydroxymethyl-7-8-dihydropteridinediphosphate => PPi + Dihydropteroate  (cytosol)

12. Tetrahydrofolate:L-glutamate gamma-ligase (ADP-forming), EC 6.3.2.17
   ATP + L-Glutamate + Tetrahydrofolate => ADP + Phosphate + H+ + THF-L-glutamate  (cytosol)

13. NADH:6,7-dihydropteridine oxidoreductase, EC 1.5.1.34
   NADH + H+ + Dihydrobiopterin => NAD + Tetrahydrobiopterin  (cytosol)

14. NADPH:6,7-dihydropteridine oxidoreductase, EC 1.5.1.34
   NADPH + H+ + Dihydrobiopterin => NADP + Tetrahydrobiopterin  (cytosol)